L-asparagine biosynthesis in Sarcoptes scabiei

Class: Amino-acid biosynthesis. Proteins placed by automatic annotation (unreviewed entries).

Sub-pathway: L-asparagine from L-aspartate (L-Gln route)
Step 1 of 1: asparagine synthase (glutamine-hydrolyzing) (EC 6.3.5.4). Genes: SSS_2890 (A0A834RB68)
  L-aspartate + L-glutamine + ATP + H2O = L-asparagine + L-glutamate + AMP + diphosphate + H(+) [RHEA:12228]
